Transferases: transferring phosphorus-containing groups (EC 2.7) in the metabolic network rhea_ENCCU of Encephalitozoon cuniculi (strain GB-M1) (Microsporidian parasite)

- pyruvate kinase: ADP + H(+) + phosphoenolpyruvate <=> ATP + pyruvate [generic compartment 1]. Genes: ECU09_0640. EC 2.7.1.40
- thymidine kinase: ADP + H(+) + dTMP <=> ATP + thymidine [generic compartment 1]. Genes: ECU01_0740i. EC 2.7.1.21
- [RNA-polymerase]-subunit kinase: [DNA-directed RNA polymerase] + ATP <=> phospho-[DNA-directed RNA polymerase] + ADP [generic compartment 1]. Genes: ECU11_0960 or ECU02_1450. EC 2.7.11.23
- L-tyrosyl-[protein] + ATP <=> rheaG:10137 + ADP [generic compartment 1]. Genes: ECU02_0510 or ECU11_0180. EC 2.7.12.2, 2.7.12.1
- phosphatidylinositol 3-kinase: ADP + a 1,2-diacyl-sn-glycero-3-phospho-(1D-myo-inositol-3-phosphate) <=> a 1,2-diacyl-sn-glycero-3-phospho-(1D-myo-inositol) + ATP [generic compartment 1]. Genes: ECU10_0590. EC 2.7.1.137
- phosphatidate cytidylyltransferase: CTP + a 1,2-diacyl-sn-glycero-3-phosphate <=> diphosphate + a CDP-1,2-diacyl-sn-glycerol [generic compartment 1]. Genes: ECU05_1250. EC 2.7.7.41
- CDP-diacylglycerol--serine O-phosphatidyltransferase: CMP + a 1,2-diacyl-sn-glycero-3-phospho-L-serine <=> a CDP-1,2-diacyl-sn-glycerol + L-serine [generic compartment 1]. Genes: ECU11_0620. EC 2.7.8.8
- non-specific serine/threonine protein kinase: O-phospho-L-seryl-[protein] + ADP <=> L-seryl-[protein] + ATP [generic compartment 1]. Genes: ECU02_1130 or AURK_ENCCU or ECU06_0400 or CDC5 or ECU08_1960 or ECU10_0120 or ECU08_1920 or ECU03_0620 or ECU05_1510 or ECU07_0520 or ECU03_0910 or ECU11_1980 or ECU03_0980 or ECU02_0510 or ECU07_1270 or ECU05_1070 or ECU02_0550 or ECU08_0230 or ECU08_1790 or ECU11_0180 or ECU11_1290. EC 2.7.11.1, 2.7.11.22, 2.7.12.2, 2.7.12.1
- nucleoside-diphosphate kinase: ADP + a ribonucleoside 5'-triphosphate <=> ATP + a ribonucleoside 5'-diphosphate [generic compartment 1]. Genes: ECU06_1530. EC 2.7.4.6
- 1-phosphatidylinositol 4-kinase: a 1,2-diacyl-sn-glycero-3-phospho-(1D-myo-inositol 4-phosphate) + ADP <=> a 1,2-diacyl-sn-glycero-3-phospho-(1D-myo-inositol) + ATP [generic compartment 1]. Genes: ECU11_0450. EC 2.7.1.67
- DNA-directed RNA polymerase: RNA(n) + a ribonucleoside 5'-triphosphate <=> diphosphate + RNA(n+1) [generic compartment 1]. Genes: ECU03_0290 or ECU10_0250. EC 2.7.7.6
- nucleoside-diphosphate kinase: ADP + a 2'-deoxyribonucleoside 5'-triphosphate <=> ATP + a 2'-deoxyribonucleoside 5'-diphosphate [generic compartment 1]. Genes: ECU06_1530. EC 2.7.4.6
- non-specific serine/threonine protein kinase: L-threonyl-[protein] + ATP <=> O-phospho-L-threonyl-[protein] + ADP [generic compartment 1]. Genes: ECU02_1130 or AURK_ENCCU or ECU06_0400 or CDC5 or ECU08_1960 or ECU10_0120 or ECU08_1920 or ECU03_0620 or ECU05_1510 or ECU07_0520 or ECU03_0910 or ECU11_1980 or ECU03_0980 or ECU02_0510 or ECU07_1270 or ECU05_1070 or ECU02_0550 or ECU08_0230 or ECU08_1790 or ECU11_0180 or ECU11_1290. EC 2.7.11.1, 2.7.11.22, 2.7.12.2, 2.7.12.1
- ethanolamine-phosphate cytidylyltransferase: CDP-ethanolamine + diphosphate <=> CTP + phosphoethanolamine + H(+) [generic compartment 1]. Genes: ECU11_0870. EC 2.7.7.14
- P(1),P(4)-bis(5'-adenosyl) tetraphosphate + diphosphate <=> 2 ATP + H(+) [generic compartment 1]. Genes: ECU10_1790. EC 2.7.7, 2.7.7.-
- (d)CMP kinase: CDP + ADP <=> CMP + ATP [generic compartment 1]. Genes: ECU03_1270. EC 2.7.4.25
- UDP-N-acetylglucosamine diphosphorylase: UTP + N-acetyl-alpha-D-glucosamine 1-phosphate + H(+) <=> diphosphate + UDP-N-acetyl-alpha-D-glucosamine [generic compartment 1]. Genes: ECU11_1780. EC 2.7.7.23
- UTP--glucose-1-phosphate uridylyltransferase: UTP + alpha-D-glucose 1-phosphate + H(+) <=> diphosphate + UDP-alpha-D-glucose [generic compartment 1]. Genes: ECU03_0280. EC 2.7.7.9
- adenylate kinase: 2 ADP <=> AMP + ATP [generic compartment 1]. Genes: ECU06_0650. EC 2.7.4.3
- (d)CMP kinase: ADP + dCDP <=> ATP + dCMP [generic compartment 1]. Genes: ECU03_1270. EC 2.7.4.25
